Organism: Brassica napus
Source: PlantRegMap
Method: promoter motif matches that lie in conserved elements or pass the FunTFBS conservation filter

Targets with a functional binding site (FunTFBS) (55):
BnaA08g22230D, BnaC04g17350D, BnaA01g36960D, BnaC08g49290D, BNAC05G14770D, BnaCnng08610D, BnaCnng30730D, BnaA06g36880D, BnaA09g35480D, BnaAnng04370D, BnaA02g01650D, BnaC07g17910D, BnaA04g12750D, BnaA05g09030D, BnaA01g10620D, BnaC04g35390D, BnaA07g01720D, BnaA05g22750D, BnaA06g00150D, BnaA09g24290D, BnaA03g04350D, BnaA08g20060D, BnaCnng03420D, BnaA06g11330D, BnaC01g12150D,
BnaA05g36560D, BnaA03g34720D, BnaA07g12290D, BnaA06g29640D, BnaC04g41700D, BnaC04g37710D, BnaC08g38780D, BnaC08g36870D, BnaCnng33290D, BnaC03g25210D, BnaA02g02990D, BnaA09g16590D, BnaC04g55680D, BnaA03g53690D, BnaA05g07120D, BnaA10g26120D, BnaA03g30800D, BnaC09g48030D, BnaA02g23510D, BnaC03g36100D, BnaAnng04490D, BnaA01g15550D, BnaC05g05030D, BnaC08g18580D, BnaA09g56620D,
BnaA02g19840D, BnaA08g07500D, BnaA10g23380D, BnaCnng47000D, BnaC06g07790D

Regulon: BnaA04g07950D targets
